Organism: Paenibacillus antri. Proteins placed by automatic annotation (unreviewed entries).

Member: glucosamine-1-phosphate N-acetyltransferase (EC 2.3.1.157); UDP-N-acetylglucosamine diphosphorylase (EC 2.7.7.23). Genes: glmU (FE782_29700, A0A5R9G0S6)
  alpha-D-glucosamine 1-phosphate + acetyl-CoA = N-acetyl-alpha-D-glucosamine 1-phosphate + CoA + H(+) [RHEA:13725]
  N-acetyl-alpha-D-glucosamine 1-phosphate + UTP + H(+) = UDP-N-acetyl-alpha-D-glucosamine + diphosphate [RHEA:13509]

Pathway: LPS lipid A biosynthesis (bacterial outer membrane biogenesis) in Paenibacillus antri.
